Lysine biosynthesis in Candidatus Comchoanobacter bicostacola Comchoano-1

Genome GCF_024172705.1 (Gammaproteobacteria); 7 of 12 orthologous groups present.

- MetL1, Aspartate kinase (COG0527; EC 2.7.2.4): MMH89_RS02540 (WP_258567885.1, 230 aa)
- Asd, Aspartate-semialdehyde dehydrogenase (COG0136; EC 1.2.1.11): MMH89_RS01225 (WP_258568562.1, 306 aa)
- DapA, 4-hydroxy-tetrahydrodipicolinate synthase (COG0329; EC 4.3.3.7): MMH89_RS02310 (WP_258568764.1, 294 aa)
- DapB, 4-hydroxy-tetrahydrodipicolinate reductase (COG0289; EC 1.17.1.8): MMH89_RS02535 (WP_258567884.1, 217 aa)
- DapD, Tetrahydrodipicolinate N-succinyltransferase (COG2171; EC 2.3.1.117): MMH89_RS03800 (WP_258568120.1, 268 aa)
- DapF, Diaminopimelate epimerase (COG0253; EC 5.1.1.7): MMH89_RS04755 (WP_258568305.1, 227 aa)
- LysX, LysW-2-aminoadipate ligase (COG0189; EC 6.3.2.43): MMH89_RS00450 (WP_258568421.1, 279 aa)
Not found in this genome: AbgB (COG1473), LysA (COG0019), ARO8 (COG1167), Lys2b (COG3320), Saccharopine reductase (COG1748)
